IMP biosynthesis via de novo pathway in Methyloglobulus morosus KoM1

Class: Purine metabolism. Proteins placed by automatic annotation (unreviewed entries).

Sub-pathway: IMP from 5-formamido-1-(5-phospho-D-ribosyl)imidazole-4-carboxamide
Step 1 of 1: IMP cyclohydrolase (EC 3.5.4.10); phosphoribosylaminoimidazolecarboxamide formyltransferase (EC 2.1.2.3). Genes: purH (MGMO_116c00220, V5BXL7)
  IMP + H2O = 5-formamido-1-(5-phospho-D-ribosyl)imidazole-4-carboxamide [RHEA:18445]
  (6R)-10-formyltetrahydrofolate + 5-amino-1-(5-phospho-beta-D-ribosyl)imidazole-4-carboxamide = 5-formamido-1-(5-phospho-D-ribosyl)imidazole-4-carboxamide + (6S)-5,6,7,8-tetrahydrofolate [RHEA:22192]

Sub-pathway: N(1)-(5-phospho-D-ribosyl)glycinamide from 5-phospho-alpha-D-ribose 1-diphosphate
Step 1 of 2: amidophosphoribosyltransferase (EC 2.4.2.14). Genes: purF (MGMO_126c00260, V5BUS6)
  5-phospho-beta-D-ribosylamine + L-glutamate + diphosphate = 5-phospho-alpha-D-ribose 1-diphosphate + L-glutamine + H2O [RHEA:14905]
Step 2 of 2: phosphoribosylamine--glycine ligase (EC 6.3.4.13). Genes: purD (MGMO_116c00210, V5DU92)
  5-phospho-beta-D-ribosylamine + glycine + ATP = N(1)-(5-phospho-beta-D-ribosyl)glycinamide + ADP + phosphate + H(+) [RHEA:17453]

Sub-pathway: N(2)-formyl-N(1)-(5-phospho-D-ribosyl)glycinamide from N(1)-(5-phospho-D-ribosyl)glycinamide (formate route)
Step 1 of 1: phosphoribosylglycinamide formyltransferase 2 (EC 6.3.1.21). Genes: purT (MGMO_35c00470, V5E0S1)
  N(1)-(5-phospho-beta-D-ribosyl)glycinamide + formate + ATP = N(2)-formyl-N(1)-(5-phospho-beta-D-ribosyl)glycinamide + ADP + phosphate + H(+) [RHEA:24829]

Sub-pathway: 5-amino-1-(5-phospho-D-ribosyl)imidazole from N(2)-formyl-N(1)-(5-phospho-D-ribosyl)glycinamide
Step 1 of 2: phosphoribosylformylglycinamidine synthase (EC 6.3.5.3). Genes: purL (MGMO_8c00480, V5E2X8)
  N(2)-formyl-N(1)-(5-phospho-beta-D-ribosyl)glycinamide + L-glutamine + ATP + H2O = 2-formamido-N(1)-(5-O-phospho-beta-D-ribosyl)acetamidine + L-glutamate + ADP + phosphate + H(+) [RHEA:17129]
Step 2 of 2: phosphoribosylformylglycinamidine cyclo-ligase (EC 6.3.3.1). Genes: purM (MGMO_26c00180, V5E169)
  2-formamido-N(1)-(5-O-phospho-beta-D-ribosyl)acetamidine + ATP = 5-amino-1-(5-phospho-beta-D-ribosyl)imidazole + ADP + phosphate + H(+) [RHEA:23032]

Sub-pathway: 5-amino-1-(5-phospho-D-ribosyl)imidazole-4-carboxylate from 5-amino-1-(5-phospho-D-ribosyl)imidazole (N5-CAIR route)
Step 1 of 2: 5-(carboxyamino)imidazole ribonucleotide synthase (EC 6.3.4.18). Genes: purK (MGMO_122c00230, V5BW48)
  5-amino-1-(5-phospho-beta-D-ribosyl)imidazole + hydrogencarbonate + ATP = 5-carboxyamino-1-(5-phospho-D-ribosyl)imidazole + ADP + phosphate + 2 H(+) [RHEA:19317]
Step 2 of 2: 5-(carboxyamino)imidazole ribonucleotide mutase (EC 5.4.99.18). Genes: purE (MGMO_122c00240, V5C0Y2)
  5-carboxyamino-1-(5-phospho-D-ribosyl)imidazole + H(+) = 5-amino-1-(5-phospho-D-ribosyl)imidazole-4-carboxylate [RHEA:13193]

Sub-pathway: 5-amino-1-(5-phospho-D-ribosyl)imidazole-4-carboxamide from 5-amino-1-(5-phospho-D-ribosyl)imidazole-4-carboxylate
Step 1 of 2: phosphoribosylaminoimidazolesuccinocarboxamide synthase (EC 6.3.2.6). Genes: purC (MGMO_125c00250, V5DRW9)
  5-amino-1-(5-phospho-D-ribosyl)imidazole-4-carboxylate + L-aspartate + ATP = (2S)-2-[5-amino-1-(5-phospho-beta-D-ribosyl)imidazole-4-carboxamido]succinate + ADP + phosphate + 2 H(+) [RHEA:22628]
Step 2 of 2: adenylosuccinate lyase (EC 4.3.2.2). Genes: purB (MGMO_60c00070, V5C6F7)
  (2S)-2-[5-amino-1-(5-phospho-beta-D-ribosyl)imidazole-4-carboxamido]succinate = 5-amino-1-(5-phospho-beta-D-ribosyl)imidazole-4-carboxamide + fumarate [RHEA:23920]
  N(6)-(1,2-dicarboxyethyl)-AMP = fumarate + AMP [RHEA:16853]
